EMBL GEMs Corynebacterium simulans PES1: Galactose metabolism
Organism: Corynebacterium simulans PES1
3 reactions and 2 genes.
The model file names no subsystems; reactions are grouped by the subsystem or pathway that their identifiers have in BiGG, VMH, KEGG or MetaCyc, so a group may be only a fragment of its pathway.

- Alpha-D-Galactose 1-phosphate + H+ + UTP ⇌ Diphosphate + UDPgalactose in the cytosol. Galactose 1 phosphate uridylyltransferase (EC 2.7.7.64), encoded by WP_062035739.1 or WP_062039469.1.
- H2O + Tryptophanyl-beta-D-glucuronide → D-Glucuronate + H+ + L-Tryptophan in the cytosol. Beta-glucuronidase (tryptophanyl), no gene assigned.
- L-Tryptophan + UDP-D-glucuronate ⇌ UDP + Tryptophanyl-beta-D-glucuronide in the cytosol. Glucuronosyltransferase (tryptophanyl), no gene assigned.